MapMan bin: Protein homeostasis > ubiquitin-proteasome system > ubiquitin-fold protein deconjugation > ubiquitin deconjugation > OTU deubiquitinase activities > deubiquitinase (OTU6-12)
Species: Amborella trichopoda
Database: MapMan bin assignment (PLAZA 5.0)
Identifier: 19.2.3.1.2.5
Parent bin: Protein homeostasis > ubiquitin-proteasome system > ubiquitin-fold protein deconjugation > ubiquitin deconjugation > OTU deubiquitinase activities

Genes assigned to this bin (5):
- ATR0582G009
- ATR0820G275
- ATR0762G017
- ATR0680G121
- ATR0763G078
